A KEGG organism pathway
Organism: Francisella adeliensis (Prokaryotes > Bacteria > other Gammaproteobacteria > Francisella)
The steps and any description are KEGG's general ones. This genome's genes are matched to them by orthology.

Reaction sequence 1 (genes listed for only part of it)
1) Pyruvate => (R)-2-Methylmalate. Reaction R07399. No gene is listed for this step.
2) (R)-2-Methylmalate <=> 2-Methylmaleate. (R)-2-Methylmalate <=> 2-Methylmaleate + H2O (R03896, EC 4.2.1.35). Catalysed by 3-isopropylmalate/(R)-2-methylmalate dehydratase large subunit: leuC (CDH04_06050); 3-isopropylmalate/(R)-2-methylmalate dehydratase small subunit: leuD (CDH04_06045).
3) 2-Methylmaleate <=> D-erythro-3-Methylmalate. 2-Methylmaleate + H2O <=> D-erythro-3-Methylmalate (R03898, EC 4.2.1.35). Catalysed by 3-isopropylmalate/(R)-2-methylmalate dehydratase large subunit: leuC; 3-isopropylmalate/(R)-2-methylmalate dehydratase small subunit: leuD.
4) D-erythro-3-Methylmalate <=> 2-Oxobutanoate. 2-Oxobutanoate + CO2 + NADH + H+ <=> D-erythro-3-Methylmalate + NAD+ (R00994, EC 1.1.1.85). Catalysed by 3-isopropylmalate dehydrogenase: leuB (CDH04_06040).

Further reactions
- Pyruvate => (S)-2-Acetolactate. (S)-2-Acetolactate + CO2 <=> 2 Pyruvate (R00226, EC 2.2.1.6). Catalysed by acetolactate synthase I/II/III large subunit: ilvB (CDH04_00120), CDH04_08035; acetolactate synthase I/III small subunit: CDH04_00125.
- Itaconate <=> Itaconyl-CoA. ATP + Itaconate + CoA <=> ADP + Orthophosphate + Itaconyl-CoA (R02404, EC 6.2.1.5). Catalysed by succinyl-CoA synthetase alpha subunit: CDH04_03675; succinyl-CoA synthetase beta subunit: CDH04_03680.

The pathway described above: C5-Branched dibasic acid metabolism - Francisella adeliensis
KEGG pathway fad00660
Class: Metabolism > Carbohydrate metabolism
